Inorganic Ion Transport and Metabolism in Methanococcus vannielii SB
Subsystem of KBase model GCF_000017165.1, a genome-scale metabolic model of Methanococcus vannielii SB. It holds 6 reactions and 10 genes.
The model file names no subsystems; reactions are grouped by the subsystem or pathway that their identifiers have in BiGG, VMH, KEGG or MetaCyc, so a group may be only a fragment of its pathway.

- H2O [cytosol] + ATP [cytosol] + Cd2+ [cytosol] => ADP [cytosol] + Phosphate [cytosol] + H+ [cytosol] + Cd2+ [extracellular space]. Cadmium-translocating P-type ATPase (EC 3.6.3.3, 3.6.3.46, 3.A.3.-.-), encoded by MEVAN_RS06370 and MEVAN_RS02475.
- H2O [cytosol] + ATP [cytosol] + Fe2+ [extracellular space] => ADP [cytosol] + Phosphate [cytosol] + H+ [cytosol] + Fe2+ [cytosol]. iron (II) transport via ABC system, encoded by MEVAN_RS06150 and feoB [MEVAN_RS08055].
- H2O [cytosol] + ATP [cytosol] + Phosphate [extracellular space] <=> ADP [cytosol] + 2 Phosphate [cytosol] + H+ [cytosol]. phosphate-transporting ATPase (EC 3.6.3.27, 3.A.1.7.-, 7.3.2.1), encoded by MEVAN_RS02155 and pstA [MEVAN_RS02165] and MEVAN_RS07000 and MEVAN_RS00940 and pstB [MEVAN_RS02170] and pstC [MEVAN_RS02160].
- H2O [cytosol] + ATP [cytosol] + fe3 [extracellular space] => ADP [cytosol] + Phosphate [cytosol] + H+ [cytosol] + fe3 [cytosol]. ATP phosphohydrolase (ferric-ion-transporting) (EC 3.6.3.30, 7.2.2.e), no gene assigned.
- H2O [cytosol] + ATP [cytosol] + Hg2+ [cytosol] => ADP [cytosol] + Phosphate [cytosol] + H+ [cytosol] + Hg2+ [extracellular space]. Mercury (Hg+2) ABC transporter, encoded by MEVAN_RS06370 and MEVAN_RS02475.
- Sulfate + H+ => 2 O2 + H2S in the cytosol. Hydrogen sulfide oxidation, no gene assigned.